D-ribose degradation in Candidatus Burkholderia verschuerenii

Class: Carbohydrate metabolism. Proteins placed by automatic annotation (unreviewed entries).

Sub-pathway: D-ribose 5-phosphate from beta-D-ribopyranose
Step 2 of 2: ribokinase (EC 2.7.1.15). Genes: rbsK (BVER_02905, A0A0L0MFU9), rbsK (BVER_03121, A0A0L0MGT6)
  D-ribose + ATP = D-ribose 5-phosphate + ADP + H(+) [RHEA:13697]
